Regulon: Potri.013G054000 targets
Species: Populus trichocarpa
Database: PlantRegMap
Method: promoter motif matches that lie in conserved elements or pass the FunTFBS conservation filter

Targets with a functional binding site (FunTFBS) (18):
Potri.001G345800, Potri.001G043100, Potri.010G090200, Potri.002G014900, Potri.001G079000, Potri.005G036800, Potri.014G132000, Potri.008G074300, Potri.016G031700, Potri.012G139600, Potri.012G027000, Potri.006G264700, Potri.006G017700, Potri.001G320700, Potri.008G186800, Potri.006G128800, Potri.006G264800, Potri.010G215100

Targets with a motif in a conserved element (82):
Potri.001G049400, Potri.001G186700, Potri.001G233600, Potri.001G285800, Potri.001G286400, Potri.001G404100, Potri.001G438600, Potri.002G006300, Potri.002G090400, Potri.002G090600, Potri.002G104300, Potri.002G115800, Potri.002G116500, Potri.002G229200, Potri.003G032400, Potri.003G064400, Potri.004G049800, Potri.004G056900, Potri.004G158400, Potri.004G158500, Potri.004G160400, Potri.004G185600, Potri.005G015100, Potri.005G018800, Potri.005G080400,
Potri.005G116800, Potri.005G244100, Potri.005G255300, Potri.006G073800, Potri.006G139200, Potri.006G162300, Potri.006G204200, Potri.006G208300, Potri.006G209800, Potri.006G209900, Potri.006G213500, Potri.006G214300, Potri.006G216000, Potri.007G082400, Potri.007G087700, Potri.008G079200, Potri.008G120300, Potri.008G126800, Potri.008G152900, Potri.008G172000, Potri.008G225400, Potri.009G026100, Potri.009G037300, Potri.009G074200, Potri.009G101600,
Potri.009G149400, Potri.010G039600, Potri.010G066200, Potri.010G147700, Potri.011G001100, Potri.011G043800, Potri.011G068400, Potri.012G003600, Potri.012G081600, Potri.012G091900, Potri.013G014900, Potri.014G029500, Potri.014G090700, Potri.014G153400, Potri.015G016600, Potri.015G017100, Potri.015G088300, Potri.015G143900, Potri.017G051700, Potri.017G099100, Potri.017G101500, Potri.018G015100, Potri.018G082900, Potri.018G107900, Potri.018G127200,
Potri.019G025600, Potri.019G059800, Potri.019G060000, Potri.019G060300, Potri.T016600, Potri.T042000, Potri.T115900
